Pathway: Arginine and proline metabolism - Burkholderia diffusa
KEGG pathway bdf00330
Organism: Burkholderia diffusa (Prokaryotes > Bacteria > Betaproteobacteria > Burkholderia)
The steps and any description are KEGG's general ones. This genome's genes are matched to them by orthology.
Class: Metabolism > Amino acid metabolism

Arginine succinyltransferase pathway, arginine => glutamate (module M00879, complete in this genome)
1) L-Arginine => N2-Succinyl-L-arginine. Succinyl-CoA + L-Arginine <=> CoA + N2-Succinyl-L-arginine (R00832, EC 2.3.1.109). Catalysed by arginine N-succinyltransferase: WI26_05445, WI26_05450.
2) N2-Succinyl-L-arginine => N2-Succinyl-L-ornithine. N2-Succinyl-L-arginine + 2 H2O <=> N2-Succinyl-L-ornithine + CO2 + 2 Ammonia (R04189, EC 3.5.3.23). Catalysed by succinylarginine dihydrolase: WI26_05460.
3) N2-Succinyl-L-ornithine => N-Succinyl-L-glutamate 5-semialdehyde. N2-Succinyl-L-ornithine + 2-Oxoglutarate <=> N-Succinyl-L-glutamate 5-semialdehyde + L-Glutamate (R04217, EC 2.6.1.81). Catalysed by succinylornithine aminotransferase: WI26_05440.
4) N-Succinyl-L-glutamate 5-semialdehyde => N-Succinyl-L-glutamate. N-Succinyl-L-glutamate 5-semialdehyde + NAD+ + H2O <=> N-Succinyl-L-glutamate + NADH + H+ (R05049, EC 1.2.1.71). Catalysed by succinylglutamic semialdehyde dehydrogenase: astD (WI26_05455).
5) N-Succinyl-L-glutamate => L-Glutamate. N-Succinyl-L-glutamate + H2O <=> L-Glutamate + Succinate (R00411, EC 3.5.1.96). Catalysed by succinylglutamate desuccinylase: WI26_05465.

Proline biosynthesis, glutamate => proline (module M00015, complete in this genome)
1) L-Glutamate => L-Glutamyl 5-phosphate. ATP + L-Glutamate <=> ADP + L-Glutamyl 5-phosphate (R00239, EC 2.7.2.11). Catalysed by glutamate 5-kinase: WI26_02465.
2) L-Glutamyl 5-phosphate => L-Glutamate 5-semialdehyde. L-Glutamate 5-semialdehyde + Orthophosphate + NADP+ <=> L-Glutamyl 5-phosphate + NADPH + H+ (R03313, EC 1.2.1.41). Catalysed by glutamate-5-semialdehyde dehydrogenase: WI26_02790.
3) L-Glutamate 5-semialdehyde <=> (S)-1-Pyrroline-5-carboxylate. L-Glutamate 5-semialdehyde <=> (S)-1-Pyrroline-5-carboxylate + H2O (R03314). Non-enzymatic.
4) (S)-1-Pyrroline-5-carboxylate <=> L-Proline. L-Proline + NADP+ <=> (S)-1-Pyrroline-5-carboxylate + NADPH + H+ (R01251, EC 1.5.1.2). Catalysed by pyrroline-5-carboxylate reductase: WI26_03130.

Proline degradation, proline => glutamate (module M00970, complete in this genome)
1) L-Proline => (S)-1-Pyrroline-5-carboxylate. L-Proline + Quinone <=> (S)-1-Pyrroline-5-carboxylate + Hydroquinone (R01253, EC 1.5.5.2). Catalysed by RHH-type transcriptional regulator, proline utilization regulon repressor / proline dehydrogenase / delta 1-pyrroline-5-carboxylate dehydrogenase: putA (WI26_00585).
2) (S)-1-Pyrroline-5-carboxylate <=> L-Glutamate 5-semialdehyde. L-Glutamate 5-semialdehyde <=> (S)-1-Pyrroline-5-carboxylate + H2O (R03314). Non-enzymatic.
3) L-Glutamate 5-semialdehyde => L-Glutamate. L-Glutamate 5-semialdehyde + NADP+ + H2O <=> L-Glutamate + NADPH + H+ (R13148, EC 1.2.1.88). Catalysed by RHH-type transcriptional regulator, proline utilization regulon repressor / proline dehydrogenase / delta 1-pyrroline-5-carboxylate dehydrogenase: putA.

GABA biosynthesis, prokaryotes, putrescine => GABA (module M00136, partly present)
1) Putrescine => gamma-L-Glutamylputrescine. Reaction R07414. No gene is listed for this step.
2) gamma-L-Glutamylputrescine => gamma-Glutamyl-gamma-aminobutyraldehyde. gamma-L-Glutamylputrescine + H2O + Oxygen <=> gamma-Glutamyl-gamma-aminobutyraldehyde + Ammonia + Hydrogen peroxide (R07415, EC 1.4.3.-). Catalysed by gamma-glutamylputrescine oxidase: WI26_14475, WI26_30300, WI26_02830, WI26_23605, WI26_25160.
3) gamma-Glutamyl-gamma-aminobutyraldehyde => 4-(L-gamma-Glutamylamino)butanoate. gamma-Glutamyl-gamma-aminobutyraldehyde + NAD+ + H2O <=> 4-(L-gamma-Glutamylamino)butanoate + NADH + H+ (R07417, EC 1.2.1.99). Catalysed by 4-(gamma-glutamylamino)butanal dehydrogenase: WI26_14420, WI26_24220. Alternatively: gamma-Glutamyl-gamma-aminobutyraldehyde + NADP+ + H2O <=> 4-(L-gamma-Glutamylamino)butanoate + NADPH + H+ (R07418, EC 1.2.1.99). Catalysed by 4-(gamma-glutamylamino)butanal dehydrogenase: WI26_14420, WI26_24220.
4) 4-(L-gamma-Glutamylamino)butanoate => 4-Aminobutanoate. Reaction R07419. No gene is listed for this step.

Polyamine biosynthesis, arginine => agmatine => putrescine => spermidine (module M00133, partly present)
1) L-Arginine => Agmatine. L-Arginine <=> Agmatine + CO2 (R00566, EC 4.1.1.19). Catalysed by arginine decarboxylase: WI26_11735, WI26_23650.
2) Agmatine => Putrescine. Reaction R01157. No gene is listed for this step.
3) New starting compound: S-Adenosyl-L-methionine => S-Adenosylmethioninamine. Reaction R00178. No gene is listed for this step.
4) S-Adenosylmethioninamine + Putrescine => Spermidine. S-Adenosylmethioninamine + Putrescine <=> 5'-Methylthioadenosine + Spermidine (R01920, EC 2.5.1.16). Catalysed by spermidine synthase: WI26_02705, WI26_27825.

Further reactions
* N4-Acetylaminobutanal => 4-Acetamidobutanoate. N4-Acetylaminobutanal + NAD+ + H2O <=> 4-Acetamidobutanoate + NADH + H+ (R05050, EC 1.2.1.3). Catalysed by aldehyde dehydrogenase (NAD+): WI26_11655, WI26_08355, WI26_28810, WI26_16505.
* (S)-1-Pyrroline-5-carboxylate <=> L-Proline. L-Proline + NAD+ <=> (S)-1-Pyrroline-5-carboxylate + NADH + H+ (R01248, EC 1.5.1.2). Catalysed by pyrroline-5-carboxylate reductase: WI26_03130.
* 4-Guanidinobutanamide => 4-Guanidinobutanoate. 4-Guanidinobutanamide + H2O <=> 4-Guanidinobutanoate + Ammonia (R03180, EC 3.5.1.4). Catalysed by amidase: WI26_00965, WI26_16730, WI26_22190.
* 4-Guanidinobutanoate <=> 4-Aminobutanoate. 4-Guanidinobutanoate + H2O <=> 4-Aminobutanoate + Urea (R01990, EC 3.5.3.7). Catalysed by guanidinobutyrase: WI26_16390, WI26_25220.
* 4-Aminobutyraldehyde => 4-Aminobutanoate. 4-Aminobutyraldehyde + NADP+ + H2O <=> 4-Aminobutanoate + NADPH + H+ (R01986, EC 1.2.1.3). Catalysed by aldehyde dehydrogenase (NAD+): WI26_11655, WI26_08355, WI26_28810, WI26_16505.
* 4-Aminobutyraldehyde => 4-Aminobutanoate. 4-Aminobutyraldehyde + NAD+ + H2O <=> 4-Aminobutanoate + NADH + H+ (R02549, EC 1.2.1.3). Catalysed by aldehyde dehydrogenase (NAD+): WI26_11655, WI26_08355, WI26_28810, WI26_16505.
* Putrescine => N-Acetylputrescine. Acetyl-CoA + Putrescine <=> CoA + N-Acetylputrescine (R01154, EC 2.3.1.57). Catalysed by diamine N-acetyltransferase: WI26_15310.
* Putrescine => 4-Aminobutyraldehyde. Putrescine + Pyruvate <=> 4-Aminobutyraldehyde + L-Alanine (R08714, EC 2.6.1.113). Catalysed by putrescine---pyruvate transaminase: WI26_14440, WI26_23110, WI26_10410.
* Creatinine => N-Methylhydantoin. Creatinine + H2O <=> N-Methylhydantoin + Ammonia (R02922, EC 3.5.4.21). Catalysed by cytosine/creatinine deaminase: WI26_20295.
* L-Glutamate 5-semialdehyde => L-Glutamate. L-Glutamate 5-semialdehyde + NAD+ + H2O <=> L-Glutamate + NADH + H+ (R00245, EC 1.2.1.88). Catalysed by RHH-type transcriptional regulator, proline utilization regulon repressor / proline dehydrogenase / delta 1-pyrroline-5-carboxylate dehydrogenase: putA.
* (S)-1-Pyrroline-5-carboxylate => L-Glutamate. (S)-1-Pyrroline-5-carboxylate + NAD+ + 2 H2O <=> L-Glutamate + NADH + H+ (R00707, EC 1.2.1.88). Catalysed by RHH-type transcriptional regulator, proline utilization regulon repressor / proline dehydrogenase / delta 1-pyrroline-5-carboxylate dehydrogenase: putA.
* L-1-Pyrroline-3-hydroxy-5-carboxylate => Hydroxyproline. Hydroxyproline + NAD+ <=> L-1-Pyrroline-3-hydroxy-5-carboxylate + NADH + H+ (R03291, EC 1.5.1.2). Catalysed by pyrroline-5-carboxylate reductase: WI26_03130.
* L-1-Pyrroline-3-hydroxy-5-carboxylate => Hydroxyproline. Hydroxyproline + NADP+ <=> L-1-Pyrroline-3-hydroxy-5-carboxylate + NADPH + H+ (R03293, EC 1.5.1.2). Catalysed by pyrroline-5-carboxylate reductase: WI26_03130.
* L-4-Hydroxyglutamate semialdehyde => L-erythro-4-Hydroxyglutamate. L-erythro-4-Hydroxyglutamate + NADH + H+ <=> L-4-Hydroxyglutamate semialdehyde + NAD+ + H2O (R05051, EC 1.2.1.88). Catalysed by RHH-type transcriptional regulator, proline utilization regulon repressor / proline dehydrogenase / delta 1-pyrroline-5-carboxylate dehydrogenase: putA.
* L-erythro-4-Hydroxyglutamate => (4R)-4-Hydroxy-2-oxoglutarate. D-Aspartate + (4R)-4-Hydroxy-2-oxoglutarate <=> Oxaloacetate + L-erythro-4-Hydroxyglutamate (R05053, EC 2.6.1.21). Catalysed by D-alanine transaminase: WI26_13955.
* L-1-Pyrroline-3-hydroxy-5-carboxylate => L-erythro-4-Hydroxyglutamate. L-1-Pyrroline-3-hydroxy-5-carboxylate + NAD+ + 2 H2O <=> L-erythro-4-Hydroxyglutamate + NADH + H+ (R04444, EC 1.2.1.88). Catalysed by RHH-type transcriptional regulator, proline utilization regulon repressor / proline dehydrogenase / delta 1-pyrroline-5-carboxylate dehydrogenase: putA.
* L-1-Pyrroline-3-hydroxy-5-carboxylate => L-erythro-4-Hydroxyglutamate. L-1-Pyrroline-3-hydroxy-5-carboxylate + NADP+ + 2 H2O <=> L-erythro-4-Hydroxyglutamate + NADPH + H+ (R04445, EC 1.2.1.88). Catalysed by RHH-type transcriptional regulator, proline utilization regulon repressor / proline dehydrogenase / delta 1-pyrroline-5-carboxylate dehydrogenase: putA.
* L-Proline <=> D-Proline (R01255, EC 5.1.1.4). Catalysed by proline racemase: WI26_20380.
* 1-Pyrroline-2-carboxylate => L-Proline. L-Proline + NAD+ <=> 1-Pyrroline-2-carboxylate + NADH + H+ (R01246, EC 1.5.1.1). Catalysed by 1-piperideine-2-carboxylate/1-pyrroline-2-carboxylate reductase [NAD(P)H]: WI26_20365.
* 1-Pyrroline-2-carboxylate => L-Proline. L-Proline + NADP+ <=> 1-Pyrroline-2-carboxylate + NADPH + H+ (R01249, EC 1.5.1.1). Catalysed by 1-piperideine-2-carboxylate/1-pyrroline-2-carboxylate reductase [NAD(P)H]: WI26_20365.
* L-Ornithine <=> L-Proline. L-Ornithine <=> L-Proline + Ammonia (R00671, EC 4.3.1.12). Catalysed by ornithine cyclodeaminase: WI26_16910.
* Peptide => L-Proline. Peptide + H2O <=> L-Proline + Peptide (R00135, EC 3.4.11.5). Catalysed by proline iminopeptidase: WI26_19305, WI26_29480.

Modules complete in this genome
* Proline biosynthesis, glutamate => proline (M00015)
* Arginine succinyltransferase pathway, arginine => glutamate (M00879)
* Proline degradation, proline => glutamate (M00970)
